Organism: Magnolia biondii
Source: MapMan bin assignment (PLAZA 5.0)

Genes assigned to this bin (1):
- MBI05_g07505_MAGBIO

MapMan bin: Protein translocation > nucleus > nucleocytoplasmic transport > nuclear pore complex (NPC) > inner ring > scaffold nucleoporin (NUP188)
Identifier: 23.5.1.1.2.2
Parent bin: Protein translocation > nucleus > nucleocytoplasmic transport > nuclear pore complex (NPC) > inner ring
